Organism: Novacetimonas maltaceti. Proteins placed by automatic annotation (unreviewed entries).

Member: molybdopterin synthase (EC 2.8.1.12). Genes: moaE (KMAL_00490, A0A2S3W5J9)
  2 [molybdopterin-synthase sulfur-carrier protein]-C-terminal-Gly-aminoethanethioate + cyclic pyranopterin phosphate + H2O = molybdopterin + 2 [molybdopterin-synthase sulfur-carrier protein]-C-terminal Gly-Gly + 2 H(+) [RHEA:26333]
Member: molybdopterin molybdotransferase (EC 2.10.1.1). Genes: moeA (KMAL_01310, A0A2S3W5X5)
  adenylyl-molybdopterin + molybdate = Mo-molybdopterin + AMP + H(+) [RHEA:35047]
Member: GTP 3',8-cyclase (EC 4.1.99.22). Genes: moaA (KMAL_01540, A0A2S3W5X7)
  GTP + AH2 + S-adenosyl-L-methionine = (8S)-3',8-cyclo-7,8-dihydroguanosine 5'-triphosphate + 5'-deoxyadenosine + L-methionine + A + H(+) [RHEA:49576]
Member: cyclic pyranopterin monophosphate synthase (EC 4.6.1.17). Genes: moaC (KMAL_01170, A0A2S3W6M6)
  (8S)-3',8-cyclo-7,8-dihydroguanosine 5'-triphosphate = cyclic pyranopterin phosphate + diphosphate [RHEA:49580]
Other members. Genes: moaB (KMAL_10030, A0A2S3W321)

Pathway: molybdopterin biosynthesis (cofactor biosynthesis) in Novacetimonas maltaceti.
